Redox homeostasis > glutathione-based redox regulation > glutathione S-transferase activities
Micromonas commoda, MapMan bin assignment (PLAZA 5.0)

Identifier: 10.3.3
Parent bin: Redox homeostasis > glutathione-based redox regulation
Child terms with annotated genes: Redox homeostasis > glutathione-based redox regulation > glutathione S-transferase activities > class theta glutathione S-transferase (1)

Redox homeostasis > glutathione-based redox regulation > glutathione S-transferase activities > class theta glutathione S-transferase (1):
MCO03G342
